Protein modification > glycosylation
Lolium perenne, MapMan bin assignment (PLAZA 5.0)

Identifier: 18.1
Parent bin: Protein modification
Child terms with annotated genes: Protein modification > glycosylation > N-linked glycosylation (48); Protein modification > glycosylation > O-linked glycosylation (18); Protein modification > glycosylation > C-linked glycosylation (2)

Protein modification > glycosylation > N-linked glycosylation (48):
V3.Lp_chr1_0G12500, V3.Lp_chr1_0G1296, V3.Lp_chr1_0G17706, V3.Lp_chr1_0G7898, V3.Lp_chr2_0G10328, V3.Lp_chr2_0G13912, V3.Lp_chr2_0G17358, V3.Lp_chr2_0G18662, V3.Lp_chr2_0G19576, V3.Lp_chr2_0G20174, V3.Lp_chr2_0G20710, V3.Lp_chr2_0G2376, V3.Lp_chr2_0G24310, V3.Lp_chr2_0G6228, V3.Lp_chr2_0G8536, V3.Lp_chr3_0G10846, V3.Lp_chr3_0G17302, V3.Lp_chr3_0G1914, V3.Lp_chr3_0G20964, V3.Lp_chr3_0G21538, V3.Lp_chr3_0G22308, V3.Lp_chr3_0G22712, V3.Lp_chr3_0G7624, V3.Lp_chr4_0G10082, V3.Lp_chr4_0G10188,
V3.Lp_chr4_0G16992, V3.Lp_chr4_0G20310, V3.Lp_chr4_0G21190, V3.Lp_chr4_0G23106, V3.Lp_chr4_0G24510, V3.Lp_chr4_0G2452, V3.Lp_chr4_0G27344, V3.Lp_chr4_0G29660, V3.Lp_chr4_0G29694, V3.Lp_chr5_0G16442, V3.Lp_chr5_0G3204, V3.Lp_chr5_0G7044, V3.Lp_chr6_0G13766, V3.Lp_chr6_0G13890, V3.Lp_chr6_0G18700, V3.Lp_chr6_0G6264, V3.Lp_chr7_0.1G2350, V3.Lp_chr7_0.1G246, V3.Lp_chr7_0.1G2528, V3.Lp_chr7_0.1G3592, V3.Lp_chr7_0.1G5160, V3.Lp_chr7_0.1G7286, V3.Lp_scaffold_1751G2

Protein modification > glycosylation > O-linked glycosylation (18):
V3.Lp_chr7_0.1G7530, V3.Lp_chr2_0G10568, V3.Lp_chr3_0G10432, V3.Lp_chr2_0G14204, V3.Lp_chr7_0.1G4634, V3.Lp_chr5_0G2292, V3.Lp_chr4_0G3402, V3.Lp_chr4_0G16782, V3.Lp_chr2_0G10560, V3.Lp_chr7_0.1G672, V3.Lp_chr4_0G3376, V3.Lp_chr4_0G17212, V3.Lp_chr7_0.1G1488, V3.Lp_chr2_0G5900, V3.Lp_chr7_0.1G6154, V3.Lp_chr4_0G7786, V3.Lp_chr7_0.1G12118, V3.Lp_chr6_0G4846

Protein modification > glycosylation > C-linked glycosylation (2):
V3.Lp_chr7_0.1G2512, V3.Lp_chr7_0.1G2982
